NAD biosynthesis in Cryobacterium arcticum PAMC 27867

Genome GCF_001679725.1 (Actinomycetota); 7 of 9 orthologous groups present.

- NadB, Aspartate oxidase (COG0029; EC 1.4.3.16): PA27867_RS04595 (WP_066593901.1, 557 aa), PA27867_RS13900 (WP_066597259.1, 489 aa)
  L-aspartate + O2 = iminosuccinate + H2O2
- NadA, Quinolinate synthase (COG0379; EC 2.5.1.72): PA27867_RS04600 (WP_066593903.1, 446 aa)
  iminosuccinate + dihydroxyacetone phosphate = quinolinate + phosphate + 2 H2O + H(+)
- NadC, Nicotinate-nucleotide pyrophosphorylase (COG0157; EC 2.4.2.19): PA27867_RS04590 (WP_066593899.1, 290 aa)
  nicotinate beta-D-ribonucleotide + CO2 + diphosphate = quinolinate + 5-phospho-alpha-D-ribose 1-diphosphate + 2 H(+)
- PncB, Nicotinate phosphoribosyltransferase (COG1488; EC 6.3.4.21): PA27867_RS04745 (WP_084020700.1, 445 aa)
  5-phospho-alpha-D-ribose 1-diphosphate + nicotinate + ATP + H2O = nicotinate beta-D-ribonucleotide + ADP + phosphate + diphosphate
- NadD, Nicotinate mononucleotide adenylyltransferase (COG1057; EC 2.7.7.18): PA27867_RS09825 (WP_157109171.1, 197 aa)
  nicotinate beta-D-ribonucleotide + ATP + H(+) = deamido-NAD(+) + diphosphate
- NadE, NAD+ synthase (COG0171; EC 6.3.1.5): PA27867_RS10155 (WP_066596017.1, 273 aa)
  deamido-NAD(+) + NH4(+) + ATP = AMP + diphosphate + NAD(+) + H(+)
- PncC, Nicotinamide mononucleotide deamidase (COG1546; EC 3.5.1.42): PA27867_RS02225 (WP_084020564.1, 170 aa), PA27867_RS05805 (WP_084020745.1, 194 aa)
  beta-nicotinamide D-ribonucleotide + H2O = nicotinate beta-D-ribonucleotide + NH4(+)
Not found in this genome: NadR (COG1056), NadR3 (COG3172)
